TRNA-queuosine biosynthesis in Dactylococcopsis salina PCC 8305

Class: tRNA modification. Proteins placed by automatic annotation (unreviewed entries).

Member: preQ1 synthase (EC 1.7.1.13). Genes: queF (Dacsa_2867, K9YY47)
  7-aminomethyl-7-carbaguanine + 2 NADP(+) = 7-cyano-7-carbaguanine + 2 NADPH + 3 H(+) [RHEA:13409]
Member: tRNA-guanosine(34) preQ1 transglycosylase (EC 2.4.2.29). Genes: tgt (Dacsa_2601, K9YYM4)
  7-aminomethyl-7-carbaguanine + guanosine(34) in tRNA = 7-aminomethyl-7-carbaguanosine(34) in tRNA + guanine [RHEA:24104]
Member: S-adenosylmethionine:tRNA ribosyltransferase-isomerase (EC 2.4.99.17). Genes: queA (Dacsa_0809, K9YSS6)
  7-aminomethyl-7-carbaguanosine(34) in tRNA + S-adenosyl-L-methionine = epoxyqueuosine(34) in tRNA + adenine + L-methionine + 2 H(+) [RHEA:32155]
Member: epoxyqueuosine reductase (EC 1.17.99.6). Genes: queG (Dacsa_1816, K9YWG9)
  epoxyqueuosine(34) in tRNA + AH2 = queuosine(34) in tRNA + A + H2O [RHEA:32159]
